# Protein biosynthesis > organelle machinery > plastidial ribosome biogenesis > small ribosomal subunit proteome > component bS20c

Organism: Arabidopsis thaliana
Source: MapMan bin assignment (MapMan store resource 532)

Genes assigned to this bin (1):
- PRPS20 (chloroplast 30S ribosomal protein S20)

Identifier: 17.6.2.3.20
Parent bin: Protein biosynthesis > organelle machinery > plastidial ribosome biogenesis > small ribosomal subunit proteome
